Organism: Nitrosomonas nitrosa. Proteins placed by automatic annotation (unreviewed entries).

Member: anhydro-N-acetylmuramic acid kinase (EC 2.7.1.170). Genes: anmK (SAMN05421880_11655, A0A1I4QVA9)
  1,6-anhydro-N-acetyl-beta-muramate + ATP + H2O = N-acetyl-D-muramate 6-phosphate + ADP + H(+) [RHEA:24952]
Member: UDP-N-acetylmuramate L-alanyl-gamma-D-glutamyl-meso-2,6-diaminoheptanedioate ligase (EC 6.3.2.45). Genes: mpl (SAMN05421880_10132, A0A1I4KTJ9)
  UDP-N-acetyl-alpha-D-muramate + L-alanyl-gamma-D-glutamyl-meso-2,6-diaminopimelate + ATP = UDP-N-acetyl-alpha-D-muramoyl-L-alanyl-gamma-D-glutamyl-meso-2,6-diaminopimelate + ADP + phosphate + H(+) [RHEA:29563]
Other members. Genes: nagZ (SAMN05421880_11228, A0A1I4PQG4)

Pathway: peptidoglycan recycling (cell wall biogenesis) in Nitrosomonas nitrosa.
